Organism: Enterococcus sulfureus ATCC 49903. Proteins placed by automatic annotation (unreviewed entries).

Sub-pathway: L-serine from 3-phospho-D-glycerate
Step 1 of 3: phosphoglycerate dehydrogenase (EC 1.1.1.95); 2-oxoglutarate reductase (EC 1.1.1.399). Genes: I573_01963 (S0P3P7)
  (2R)-3-phosphoglycerate + NAD(+) = 3-phosphooxypyruvate + NADH + H(+) [RHEA:12641]
  (R)-2-hydroxyglutarate + NAD(+) = 2-oxoglutarate + NADH + H(+) [RHEA:49612]
Step 2 of 3: phosphoserine transaminase (EC 2.6.1.52). Genes: serC (I573_01964, S0NQ72)
  O-phospho-L-serine + 2-oxoglutarate = 3-phosphooxypyruvate + L-glutamate [RHEA:14329]
  4-(phosphooxy)-L-threonine + 2-oxoglutarate = (R)-3-hydroxy-2-oxo-4-phosphooxybutanoate + L-glutamate [RHEA:16573]

Pathway: L-serine biosynthesis (amino-acid biosynthesis) in Enterococcus sulfureus ATCC 49903.
